Pyrimidine synthesis in Phascolarctobacterium faecium DSM 14760
Subsystem of AGORA2 Phascolarctobacterium faecium DSM 14760, a genome-scale metabolic model of Phascolarctobacterium faecium DSM 14760, version 2.01. It holds 13 reactions and 16 genes.
Reactions are grouped by the subsystem they have in other AGORA2 strains.

reaction | equation | compartment | EC | gene rule | PMID
CBPS: Carbamoyl-Phosphate Synthase (Glutamine-Hydrolysing) | 2 ATP + L-glutamine + H2O + Bicarbonate -> 2 ADP + Carbamoyl phosphate + L-glutamate + 2 H+ + phosphate | cytoplasm | 6.3.5.5 | C8D73_RS06400 and C8D73_RS06395 | -
ASPCT: aspartate carbamoyltransferase | L-aspartate + Carbamoyl phosphate -> N-Carbamoyl-L-aspartate + H+ + phosphate | cytoplasm | 2.1.3.2 | C8D73_RS06385 | -
DHORTS: Dihydroorotase | (S)-dihydroorotate + H2O <-> N-Carbamoyl-L-aspartate + H+ | cytoplasm | 3.5.2.3 | C8D73_RS06390 or C8D73_RS07385 | -
CTPS2: CTP Synthase (Glutamine) | ATP + L-glutamine + H2O + UTP -> ADP + CTP + L-glutamate + 2 H+ + phosphate | cytoplasm | 6.3.4.2 | C8D73_RS03970 | -
DHORD2: dihydoorotic acid dehydrogenase (quinone8) | (S)-dihydroorotate + Ubiquinone-8 -> Orotate + Ubiquinol-8 | cytoplasm | 1.3.5.2 | C8D73_RS06405 and C8D73_RS06410 | -
OROTPT: Orotidine-5-phosphate pyrophosphate phosphoribosyltransferase | Orotate + 5-Phospho-alpha-D-ribose 1-diphosphate -> Orotidine 5-phosphate + Diphosphate | cytoplasm | 2.4.2.10 | C8D73_RS06420 | -
OMPDC: Orotidine-5-Phosphate Decarboxylase | H+ + Orotidine 5-phosphate -> CO2 + UMP | cytoplasm | 4.1.1.23 | C8D73_RS06415 | -
DHORD5: dihydroorotic acid (menaquinone-8) | (S)-dihydroorotate + Menaquinone 8 -> Menaquinol 8 + Orotate | cytoplasm | 1.3.5.2 | C8D73_RS06410 and C8D73_RS06405 | -
TMDK2: thymidine kinase GTPThymidine | GTP + Thymidine -> dTMP + GDP + H+ | cytoplasm | 2.7.1.21 | - | -
URIK1: Uridine Kinase (ATP:Uridine) | ATP + Uridine -> ADP + H+ + UMP | cytoplasm | 2.7.1.213, 2.7.1.48 | C8D73_RS06585 | -
URIK2: uridine kinase (GTP:Uridine) | GTP + Uridine -> GDP + H+ + UMP | cytoplasm | 2.7.1.48 | C8D73_RS06585 | -
URIK3: uridine kinase (ITP:Uridine) | ITP(3-) + Uridine -> H+ + IDP(3-) + UMP | cytoplasm | 2.7.1.48 | C8D73_RS06585 | -
YUMPS: yUMP synthetase | alpha-D-Ribose 5-phosphate + uracil <-> H2O + Pseudouridine 5-phosphate | cytoplasm | 4.2.1.70 | (C8D73_RS02840 and C8D73_RS00895) or unknown genes and (C8D73_RS10105 or C8D73_RS07830) and C8D73_RS00580 and unknown genes | -

Genes: C8D73_RS06385, C8D73_RS06400, C8D73_RS06395, C8D73_RS03970, C8D73_RS06405, C8D73_RS06410, C8D73_RS06390, C8D73_RS07385, C8D73_RS06415, C8D73_RS06420, C8D73_RS06585, C8D73_RS02840, C8D73_RS00895, C8D73_RS10105, C8D73_RS07830, C8D73_RS00580